A KEGG organism pathway
Organism: Flavobacterium channae (Prokaryotes > Bacteria > Bacteroidota > Flavobacterium)
Genes are placed on KEGG's reference pathway by orthology. The organism may not use every step.
Only part of this genome's gene assignments is listed here.

Reaction sequence 1:
1) L-Glutamate => L-Glutamyl-tRNA(Glu). tRNA(Glu) + L-Glutamate + ATP <=> L-Glutamyl-tRNA(Glu) + Diphosphate + AMP (R05578, EC 6.1.1.17). Catalysed by glutamyl-tRNA synthetase: gltX (LOS89_00055).
2) L-Glutamyl-tRNA(Glu) => (S)-4-Amino-5-oxopentanoate. L-Glutamyl-tRNA(Glu) + NADPH + H+ <=> (S)-4-Amino-5-oxopentanoate + tRNA(Glu) + NADP+ (R04109, EC 1.2.1.70). Catalysed by glutamyl-tRNA reductase: hemA (LOS89_12615).
3) (S)-4-Amino-5-oxopentanoate => 5-Aminolevulinate. 5-Aminolevulinate <=> (S)-4-Amino-5-oxopentanoate (R02272, EC 5.4.3.8). Catalysed by glutamate-1-semialdehyde 2,1-aminomutase: hemL (LOS89_10040).
4) 5-Aminolevulinate => Porphobilinogen. 2 5-Aminolevulinate <=> Porphobilinogen + 2 H2O (R00036, EC 4.2.1.24). Catalysed by porphobilinogen synthase: hemB (LOS89_12655).
5) Porphobilinogen => Hydroxymethylbilane. 4 Porphobilinogen + H2O <=> Hydroxymethylbilane + 4 Ammonia (R00084, EC 2.5.1.61). Catalysed by hydroxymethylbilane synthase: hemC (LOS89_12620).
6) Hydroxymethylbilane => Uroporphyrinogen III. Hydroxymethylbilane <=> Uroporphyrinogen III + H2O (R03165, EC 4.2.1.75). Catalysed by uroporphyrinogen-III synthase: LOS89_11820, LOS89_12635.
7) Uroporphyrinogen III => Coproporphyrinogen III. Uroporphyrinogen III <=> Coproporphyrinogen III + 4 CO2 (R03197, EC 4.1.1.37). Catalysed by uroporphyrinogen decarboxylase: hemE (LOS89_12640).
8) Coproporphyrinogen III => Protoporphyrinogen IX. Coproporphyrinogen III + Oxygen <=> Protoporphyrinogen IX + 2 CO2 + 2 H2O (R03220, EC 1.3.3.3). Catalysed by coproporphyrinogen III oxidase: hemF (LOS89_12645). Alternatively: Coproporphyrinogen III + 2 S-Adenosyl-L-methionine <=> Protoporphyrinogen IX + 2 CO2 + 2 L-Methionine + 2 5'-Deoxyadenosine (R06895, EC 1.3.98.3). Catalysed by oxygen-independent coproporphyrinogen III oxidase: hemN (LOS89_05430).
9) Protoporphyrinogen IX => Protoporphyrin. Protoporphyrinogen IX + 3 Acceptor <=> Protoporphyrin + 3 Reduced acceptor (R12605, EC 1.3.99.-). Catalysed by protoporphyrinogen IX oxidase: LOS89_12595.
10) Protoporphyrin => Heme. Protoporphyrin + Fe2+ <=> Heme + 2 H+ (R00310, EC 4.98.1.1). Catalysed by protoporphyrin/coproporphyrin ferrochelatase: hemH (LOS89_12600).

Reaction sequence 2:
1) L-Glutamyl-tRNA(Glu) => (S)-4-Amino-5-oxopentanoate. Reaction R04109 (hemA), as in step 2 of reaction sequence 1.
2) (S)-4-Amino-5-oxopentanoate => 5-Aminolevulinate. Reaction R02272 (hemL), as in step 3 of reaction sequence 1.
3) 5-Aminolevulinate => Porphobilinogen. Reaction R00036 (hemB), as in step 4 of reaction sequence 1.
4) Porphobilinogen => Hydroxymethylbilane. Reaction R00084 (hemC), as in step 5 of reaction sequence 1.
5) Hydroxymethylbilane => Uroporphyrinogen III. Reaction R03165 (LOS89_11820, LOS89_12635), as in step 6 of reaction sequence 1.
6) Uroporphyrinogen III => Precorrin 2. 2 S-Adenosyl-L-methionine + Uroporphyrinogen III <=> 2 S-Adenosyl-L-homocysteine + Precorrin 2 (R03194, EC 2.1.1.107). Catalysed by uroporphyrin-III C-methyltransferase / precorrin-2 dehydrogenase / sirohydrochlorin ferrochelatase: cobA (LOS89_01750).
7) Precorrin 2 => Sirohydrochlorin. Precorrin 2 + NAD+ <=> Sirohydrochlorin + NADH + H+ (R03947, EC 1.3.1.76). Catalysed by uroporphyrin-III C-methyltransferase / precorrin-2 dehydrogenase / sirohydrochlorin ferrochelatase: cobA.
8) Sirohydrochlorin => Siroheme. Siroheme + 2 H+ <=> Fe2+ + Sirohydrochlorin (R02864, EC 4.99.1.4). Catalysed by uroporphyrin-III C-methyltransferase / precorrin-2 dehydrogenase / sirohydrochlorin ferrochelatase: cobA.

Further reactions:
  Cob(II)yrinate a,c diamide => Adenosyl cobyrinate a,c diamide. 2 ATP + 2 Cob(II)yrinate a,c diamide + [Reduced NADPH---hemoprotein reductase] <=> 2 Triphosphate + 2 Adenosyl cobyrinate a,c diamide + [Oxidized NADPH---hemoprotein reductase] (R12184, EC 2.5.1.17). Catalysed by cob(I)alamin adenosyltransferase: LOS89_05150.
  Coproporphyrin III => Fe-coproporphyrin III. Fe-coproporphyrin III + 2 H+ <=> Coproporphyrin III + Fe2+ (R11329, EC 4.99.1.9). Catalysed by protoporphyrin/coproporphyrin ferrochelatase: hemH.
  Cob(I)yrinate a,c diamide => Adenosyl cobyrinate a,c diamide. Cob(I)yrinate a,c diamide + ATP <=> Adenosyl cobyrinate a,c diamide + Triphosphate (R05220, EC 2.5.1.17). Catalysed by cob(I)alamin adenosyltransferase: LOS89_05150.
  Uroporphyrinogen I => Coproporphyrinogen I. Uroporphyrinogen I <=> Coproporphyrinogen I + 4 CO2 (R04972, EC 4.1.1.37). Catalysed by uroporphyrinogen decarboxylase: hemE.
  Heme => Heme O. Heme + H2O + trans,trans-Farnesyl diphosphate <=> Heme O + Diphosphate (R07411, EC 2.5.1.141). Catalysed by heme o synthase: cyoE (LOS89_11225).
  Heme O => Heme A. Heme O + H2O + 2 Acceptor <=> Heme A + 2 Reduced acceptor (R07412, EC 1.17.99.9). Catalysed by heme a synthase: LOS89_03405.
  Cob(I)alamin => Cobamide coenzyme. ATP + Cob(I)alamin <=> Triphosphate + Cobamide coenzyme (R01492, EC 2.5.1.17). Catalysed by cob(I)alamin adenosyltransferase: LOS89_05150.
  Cobinamide => Adenosyl cobinamide. ATP + Cobinamide <=> Triphosphate + Adenosyl cobinamide (R07268, EC 2.5.1.17). Catalysed by cob(I)alamin adenosyltransferase: LOS89_05150.

The pathway described above: Porphyrin metabolism - Flavobacterium channae
KEGG pathway fcb00860
Class: Metabolism > Metabolism of cofactors and vitamins

Porphyrins are a group of chemical compounds with the backbone ring structure consisting of four linked pyrrole units. Metal complexes of porphyrins, as well as those of corrinoids with the one-carbon shorter ring structure, play important biological roles. They include iron-containing heme, magnesium-containing chlorophyll, nickel-containing coenzyme F430 and cobalt-containing cobamide (such as vitamin B12 coenzyme) as shown in this map.

Modules complete in this genome:
  Heme biosynthesis, plants and bacteria, glutamate => heme (M00121)
  Siroheme biosynthesis, glutamyl-tRNA => siroheme (M00846)
